MAPK signaling pathway - plant - Wolffia australiana
KEGG pathway wau04016
Organism: Wolffia australiana (Eukaryotes > Plants > Monocots > Alismatales)
The steps and any description are KEGG's general ones. This genome's genes are matched to them by orthology.
Only part of this genome's gene assignments is listed here.
Class: Environmental Information Processing > Signal transduction

Mitogen-activated protein kinase (MAPK) cascades, the evolutionarily conserved signaling modules in all eukaryotes, serve in transducing extracellular signals to the nucleus or cytoplasm for appropriate cellular responses, including cell division, differentiation, programmed cell death, and adaption to various stresses. In plant, several cascades are triggered by different biotic and abiotic stress stimuli such as pathogen infection, wounding, low temperature, drought, osmotic shock, high salinity, and reactive oxygen species. MAPK pathways also play pivotal roles in processes such as hormonal and developmental signaling. Multiple functional pathways initiated from distinct receptors often share the same kinase components while maintaining their signaling specificity. In contrast to those of animals and fungi, all the plant MAPK genes that have been reported belong to extracellular signal-regulated kinase (ERK) subfamily.

## Genes
* LOC144706875 (144706875): calmodulin [K02183]
* CAM3 (144708784): calmodulin [K02183]
* LOC144715503 (144715503): calmodulin [K02183]
* LOC144712350 (144712350): catalase [K03781; EC 1.11.1.6]
* SNRK2-8 (144701790): serine/threonine-protein kinase SRK2 [K14498; EC 2.7.11.1]
* LOC144705714 (144705714): serine/threonine-protein kinase SRK2 [K14498; EC 2.7.11.1]
* LOC144705912 (144705912): serine/threonine-protein kinase SRK2 [K14498; EC 2.7.11.1]
* LOC144706774 (144706774): serine/threonine-protein kinase SRK2 [K14498; EC 2.7.11.1]
* LOC144708383 (144708383): serine/threonine-protein kinase SRK2 [K14498; EC 2.7.11.1]
